Target: Asnsd1
Organism: Rattus norvegicus (translated from human by orthology)
Evidence: text mining, prediction, high-throughput screens or automatic expansion of pathway diagrams; not curated as such by hand
Identifier: D3ZWR3

Text-mined or predicted regulation:
Transcription factors without a cited paper, each regulates transcription of Asnsd1: A0A8I5ZMQ8 [ENCODE-proximal, PAZAR, DoRothEA confidence D]; Cebpb, Nrf1, Rad21 [ENCODE-proximal]; Ets1, Foxa1, Foxp1, Gata3, Tfap2c [PAZAR, DoRothEA confidence D]